A KEGG organism pathway
Organism: Pyrofollis japonicus (Prokaryotes > Archaea > Thermoproteota > Pyrofollis)
Genes are placed on KEGG's reference pathway by orthology. The organism may not use every step.

[Reactions]
  4-Deoxy-L-threo-hex-4-enopyranuronate <=> 5-Dehydro-4-deoxy-D-glucuronate (R13196, EC 4.2.99.25). Catalysed by unsaturated pyranuronate lyase: PYJP_11790.
  D-Ribulose 1-phosphate <=> Glycerone phosphate + Glycolaldehyde (R12696, EC 4.1.2.17). Catalysed by L-fuculose-phosphate aldolase: PYJP_05250.

Name of this pathway: Pentose and glucuronate interconversions - Pyrofollis japonicus
KEGG pathway pare00040
Class: Metabolism > Carbohydrate metabolism
